Phosphatidylglycerol biosynthesis in Thalassovita mangrovi

Class: Phospholipid metabolism. Proteins placed by automatic annotation (unreviewed entries).

Sub-pathway: phosphatidylglycerol from CDP-diacylglycerol
Step 2 of 2: phosphatidylglycerophosphatase (EC 3.1.3.27). Genes: GR167_01105 (A0A6L8LDG4)
  a 1,2-diacyl-sn-glycero-3-phospho-(1'-sn-glycero-3'-phosphate) + H2O = a 1,2-diacyl-sn-glycero-3-phospho-(1'-sn-glycerol) + phosphate [RHEA:33751]
